L-phenylalanine degradation in Mesorhizobium neociceri

Class: Amino-acid degradation. Proteins placed by automatic annotation (unreviewed entries).

Sub-pathway: acetoacetate and fumarate from L-phenylalanine
Step 1 of 6: phenylalanine 4-monooxygenase (EC 1.14.16.1). Genes: phhA (H0241_21400, A0A838BA19)
  (6R)-L-erythro-5,6,7,8-tetrahydrobiopterin + L-phenylalanine + O2 = (4aS,6R)-4a-hydroxy-L-erythro-5,6,7,8-tetrahydrobiopterin + L-tyrosine [RHEA:20273]
Step 4 of 6: homogentisate 1,2-dioxygenase (EC 1.13.11.5). Genes: hmgA (H0241_31895, A0A838BFA7)
  homogentisate + O2 = 4-maleylacetoacetate + H(+) [RHEA:15449]
